Paraburkholderia_fungorum_MAG_02_testmultiplegenomes (TheMEMOLab/SalmonMicrobialGenomeAtlas_SMGA): Alanine and aspartate metabolism
Organism: Paraburkholderia fungorum
9 reactions and 23 genes.

- L-alanine <-> D-alanine in the cytosol. Alanine Racemase (EC 5.1.1.1), encoded by (Paraburkholderia_fungorum_MAG_02__testmultiplegenomes.RAST.CDS.8045 or Paraburkholderia_fungorum_MAG_02__testmultiplegenomes.RAST.CDS.928) or Paraburkholderia_fungorum_MAG_02__testmultiplegenomes.RAST.CDS.416.
- 2 D-alanine + ATP -> ADP + D-Alanyl-D-alanine + proton + hydrogenphosphate in the cytosol. D-alanine--D-alanine ligase (EC 6.3.2.4), encoded by Paraburkholderia_fungorum_MAG_02__testmultiplegenomes.RAST.CDS.5782.
- D-alanine + Flavin adenine dinucleotide oxidized + Water -> Flavin adenine dinucleotide reduced + Ammonium + Pyruvate in the cytosol. D-Amino acid dehydrogenase (EC 1.4.99.1), encoded by Paraburkholderia_fungorum_MAG_02__testmultiplegenomes.RAST.CDS.5679.
- 2-methyl-3-oxopropanoate + L-alanine <-> (S)-3-aminoisobutyric acid + Pyruvate in the cytosol. ala-L[c]:3-oxopropanoate aminotransferase, encoded by Paraburkholderia_fungorum_MAG_02__testmultiplegenomes.RAST.CDS.5217 or Paraburkholderia_fungorum_MAG_02__testmultiplegenomes.RAST.CDS.1182.
- D-aspartate <-> L-aspartate in the cytosol. aspartase racemase (EC 5.1.1.13), encoded by Paraburkholderia_fungorum_MAG_02__testmultiplegenomes.RAST.CDS.416.
- L-aspartate + ATP + L-citrulline -> AMP + N(omega)-(L-Arginino)succinate + proton + Diphosphate in the cytosol. Argininosuccinate Synthase (EC 6.3.4.5), encoded by Paraburkholderia_fungorum_MAG_02__testmultiplegenomes.RAST.CDS.3392.
- N(omega)-(L-Arginino)succinate <-> L-arginine + Fumarate in the cytosol. Argininosuccinate Lyase (EC 4.3.2.1), encoded by Paraburkholderia_fungorum_MAG_02__testmultiplegenomes.RAST.CDS.3577.
- 2-Oxoglutarate + L-aspartate <-> L-glutamate + Oxaloacetate in the cytosol. Aspartate Transaminase (EC 2.6.1.1), encoded by Paraburkholderia_fungorum_MAG_02__testmultiplegenomes.RAST.CDS.5184 or Paraburkholderia_fungorum_MAG_02__testmultiplegenomes.RAST.CDS.6610 or (Paraburkholderia_fungorum_MAG_02__testmultiplegenomes.RAST.CDS.4515 or Paraburkholderia_fungorum_MAG_02__testmultiplegenomes.RAST.CDS.1789 or Paraburkholderia_fungorum_MAG_02__testmultiplegenomes.RAST.CDS.4104 or Paraburkholderia_fungorum_MAG_02__testmultiplegenomes.RAST.CDS.7164 or Paraburkholderia_fungorum_MAG_02__testmultiplegenomes.RAST.CDS.6374 or Paraburkholderia_fungorum_MAG_02__testmultiplegenomes.RAST.CDS.1966 or Paraburkholderia_fungorum_MAG_02__testmultiplegenomes.RAST.CDS.4048 or Paraburkholderia_fungorum_MAG_02__testmultiplegenomes.RAST.CDS.5681 or Paraburkholderia_fungorum_MAG_02__testmultiplegenomes.RAST.CDS.4775 or Paraburkholderia_fungorum_MAG_02__testmultiplegenomes.RAST.CDS.2422 or Paraburkholderia_fungorum_MAG_02__testmultiplegenomes.RAST.CDS.2584).
- L-asparagine + Water -> L-aspartate + Ammonium in the cytosol. L-Asparagine Amidohydrolase / Cyanoamino Acid Metabolism / Nitrogen Metabolism Ec:3.5.1.1 Ec:3.5.1.38, encoded by Paraburkholderia_fungorum_MAG_02__testmultiplegenomes.RAST.CDS.38.

Genes: Paraburkholderia_fungorum_MAG_02__testmultiplegenomes.RAST.CDS.5782, Paraburkholderia_fungorum_MAG_02__testmultiplegenomes.RAST.CDS.8045, Paraburkholderia_fungorum_MAG_02__testmultiplegenomes.RAST.CDS.928, Paraburkholderia_fungorum_MAG_02__testmultiplegenomes.RAST.CDS.416, Paraburkholderia_fungorum_MAG_02__testmultiplegenomes.RAST.CDS.3577, Paraburkholderia_fungorum_MAG_02__testmultiplegenomes.RAST.CDS.3392, Paraburkholderia_fungorum_MAG_02__testmultiplegenomes.RAST.CDS.5184, Paraburkholderia_fungorum_MAG_02__testmultiplegenomes.RAST.CDS.6610, Paraburkholderia_fungorum_MAG_02__testmultiplegenomes.RAST.CDS.4515, Paraburkholderia_fungorum_MAG_02__testmultiplegenomes.RAST.CDS.1789, Paraburkholderia_fungorum_MAG_02__testmultiplegenomes.RAST.CDS.4104, Paraburkholderia_fungorum_MAG_02__testmultiplegenomes.RAST.CDS.7164, Paraburkholderia_fungorum_MAG_02__testmultiplegenomes.RAST.CDS.6374, Paraburkholderia_fungorum_MAG_02__testmultiplegenomes.RAST.CDS.1966, Paraburkholderia_fungorum_MAG_02__testmultiplegenomes.RAST.CDS.4048, Paraburkholderia_fungorum_MAG_02__testmultiplegenomes.RAST.CDS.5681, Paraburkholderia_fungorum_MAG_02__testmultiplegenomes.RAST.CDS.4775, Paraburkholderia_fungorum_MAG_02__testmultiplegenomes.RAST.CDS.2422, Paraburkholderia_fungorum_MAG_02__testmultiplegenomes.RAST.CDS.2584, Paraburkholderia_fungorum_MAG_02__testmultiplegenomes.RAST.CDS.5679, Paraburkholderia_fungorum_MAG_02__testmultiplegenomes.RAST.CDS.5217, Paraburkholderia_fungorum_MAG_02__testmultiplegenomes.RAST.CDS.1182, Paraburkholderia_fungorum_MAG_02__testmultiplegenomes.RAST.CDS.38